Isopentenyl diphosphate biosynthesis via mevalonate pathway in Streptococcus pantholopis

Class: Isoprenoid biosynthesis. Proteins placed by automatic annotation (unreviewed entries).

Other members. Genes: A0O21_03775 (A0A172Q6U7)
